Pathway: Arginine biosynthesis - Globicephala melas (long-finned pilot whale)
KEGG pathway gmf00220
Organism: Globicephala melas (long-finned pilot whale) (Eukaryotes > Animals > Mammals > Artiodactyla)
Derived from the reference map by orthology, which does not show that the pathway is active here.
Class: Metabolism > Amino acid metabolism

## Urea cycle (module M00029, complete in this genome)
Step 1: Ammonia => Carbamoyl phosphate. 2 ATP + Ammonia + CO2 + H2O <=> 2 ADP + Orthophosphate + Carbamoyl phosphate (R00149, EC 6.3.4.16). Catalysed by carbamoyl-phosphate synthase (ammonia): CPS1 (115851269).
Step 2: Carbamoyl phosphate + L-Ornithine => L-Citrulline. Carbamoyl phosphate + L-Ornithine <=> Orthophosphate + L-Citrulline (R01398, EC 2.1.3.3). Catalysed by ornithine carbamoyltransferase: OTC (115841163).
Step 3: L-Citrulline + L-Aspartate => N-(L-Arginino)succinate. ATP + L-Citrulline + L-Aspartate <=> AMP + Diphosphate + N-(L-Arginino)succinate (R01954, EC 6.3.4.5). Catalysed by argininosuccinate synthase: ASS1 (115842988).
Step 4: N-(L-Arginino)succinate => L-Arginine + Fumarate. N-(L-Arginino)succinate <=> Fumarate + L-Arginine (R01086, EC 4.3.2.1). Catalysed by argininosuccinate lyase: ASL (115861264).
Step 5: L-Arginine => L-Ornithine + Urea. L-Arginine + H2O <=> L-Ornithine + Urea (R00551, EC 3.5.3.1). Catalysed by arginase: ARG1 (115851449), ARG2 (115852424).

## Ornithine-ammonia cycle (module M00978, partly present)
Step 1: Ammonia => L-Glutamine. ATP + L-Glutamate + Ammonia <=> ADP + Orthophosphate + L-Glutamine (R00253, EC 6.3.1.2). Catalysed by glutamine synthetase: GLUL (115847608).
Step 2: L-Glutamine => Carbamoyl phosphate. 2 ATP + L-Glutamine + HCO3- + H2O <=> 2 ADP + Orthophosphate + L-Glutamate + Carbamoyl phosphate (R00575, EC 6.3.5.5). Catalysed by carbamoyl-phosphate synthase / aspartate carbamoyltransferase / dihydroorotase: CAD (115854215).
Step 3: Carbamoyl phosphate => L-Citrulline. Reaction R01398 (OTC), as in step 2 of module M00029.
Step 4: L-Citrulline => N-(L-Arginino)succinate. Reaction R01954 (ASS1), as in step 3 of module M00029.
Step 5: N-(L-Arginino)succinate => L-Arginine. Reaction R01086 (ASL), as in step 4 of module M00029.
Step 6: L-Arginine => CO2 + Ammonia. Reaction R13308. No gene is listed for this step.

## Further reactions
* L-Glutamate => N-Acetyl-L-glutamate. Acetyl-CoA + L-Glutamate <=> CoA + N-Acetyl-L-glutamate (R00259, EC 2.3.1.1). Catalysed by N-acetylglutamate synthase: NAGS (115848270).
* N-Acetylornithine => L-Ornithine. N-Acetylornithine + H2O <=> Acetate + L-Ornithine (R00669, EC 3.5.1.14). Catalysed by aminoacylase: ACY1 (115858923).
* L-Glutamate <=> Ammonia. L-Glutamate + NAD+ + H2O <=> 2-Oxoglutarate + Ammonia + NADH + H+ (R00243, EC 1.4.1.3). Catalysed by glutamate dehydrogenase (NAD(P)+): 115844807, GLUD1 (115856471).
* L-Glutamate <=> Ammonia. L-Glutamate + NADP+ + H2O <=> 2-Oxoglutarate + Ammonia + NADPH + H+ (R00248, EC 1.4.1.3). Catalysed by glutamate dehydrogenase (NAD(P)+): 115844807, GLUD1.
* L-Arginine <=> L-Citrulline. 2 L-Arginine + 4 Oxygen + 3 NADPH + 3 H+ <=> 2 Nitric oxide + 2 L-Citrulline + 3 NADP+ + 4 H2O (R00557, EC 1.14.13.39). Catalysed by nitric-oxide synthase, brain: NOS1 (115855307); nitric-oxide synthase, inducible: NOS2 (115855718); nitric-oxide synthase, endothelial: NOS3 (115851851).
* L-Glutamine => Ammonia. L-Glutamine + H2O <=> L-Glutamate + Ammonia (R00256, EC 3.5.1.2, 6.3.5.5). Catalysed by glutaminase: GLS2 (115858589); carbamoyl-phosphate synthase / aspartate carbamoyltransferase / dihydroorotase: CAD.
* 2-Oxoglutarate => L-Glutamate. L-Alanine + 2-Oxoglutarate <=> Pyruvate + L-Glutamate (R00258, EC 2.6.1.2). Catalysed by alanine transaminase: GPT2 (115840323), GPT (115863322).
* 2-Oxoglutarate => L-Glutamate. L-Aspartate + 2-Oxoglutarate <=> Oxaloacetate + L-Glutamate (R00355, EC 2.6.1.1). Catalysed by aspartate aminotransferase, cytoplasmic: GOT1 (115857874), GOT1L1 (115867779); aspartate aminotransferase, mitochondrial: GOT2 (115847866).

## Modules complete in this genome
* Urea cycle (M00029)
* Arginine biosynthesis, ornithine => arginine (M00844)
